EMBL GEMs Micromonospora narathiwatensis DSM 45248: Redox Metabolism
Organism: Micromonospora narathiwatensis DSM 45248
5 reactions and 6 genes.
The model file names no subsystems; reactions are grouped by the subsystem or pathway that their identifiers have in BiGG, VMH, KEGG or MetaCyc, so a group may be only a fragment of its pathway.

- Mycothiol (reduced) + Bimane → 2 H+ + Bimane conjugated mycothiol (mtb) in the cytosol. BMNMSHS, no gene assigned.
- ATP + L-Cysteine + 1D-myo-inositol 2-deoxy-D-glucopyranoside → AMP + 2 H+ + Diphosphate + Cys-1D-myo-inositol 2-deoxy-D-glucopyranoside in the cytosol. Cys-1D-myo-inositol 2-deoxy-D-glucopyranoside synthase, encoded by WP_091192362.1.
- Formyl-CoA + H2O → CoA + Formate + H+ in the cytosol. Formyl coa hydrolase (EC 3.1.2.10), encoded by WP_091195988.1.
- Hydrogen peroxide + Methanol → Formaldehyde + 2 H2O in the cytosol. Peroxidase (multiple substrates) (EC 1.11.1.7), encoded by WP_091195020.1.
- Formaldehyde + H2O + NAD+ → Formate + 2 H+ + NADH in the cytosol. Aldehyde dehydrogenase  formaldehyde  NAD (EC 1.2.1.46), encoded by WP_091192639.1 or WP_091194284.1 or WP_091201065.1.